Xanthomonas campestris pv. raphani 719
======================================

Carbohydrate-active enzymes of this genome, by CAZy family (locus or protein name [GenBank protein]).
Taxonomy ID: 359385
Lineage: cellular organisms; Bacteria; Pseudomonadati; Pseudomonadota; Gammaproteobacteria; Lysobacterales; Lysobacteraceae; Xanthomonas; Xanthomonas campestris
Glycoside Hydrolases (GH) in 96 proteins; GlycosylTransferases (GT) in 55 proteins; Polysaccharide Lyases (PL) in 7 proteins; Carbohydrate Esterases (CE) in 9 proteins; Carbohydrate-Binding Modules (CBM) in 16 proteins

GH1 (1): JH264_02615 [WDJ18680.1]
GH2 (4): JH264_16090 [WDJ17321.1]; JH264_14995 [WDJ17127.1]; JH264_00360 [WDJ18293.1]; JH264_06715 [WDJ19393.1]
GH3 (8): JH264_15000 [WDJ17128.1]; JH264_07485 [WDJ20234.1]; JH264_05805 [WDJ19237.1]; JH264_00425 [WDJ20132.1]; JH264_06850 (NagZ) [WDJ19419.1]; JH264_09110 [WDJ20257.1]; JH264_01955 [WDJ18564.1]; JH264_06680 (fragment) [WDJ19387.1]
GH5 (4): JH264_09125 [WDJ19815.1]; JH264_20880 [WDJ20426.1]; JH264_20870 [WDJ18163.1]; JH264_20875 [WDJ18164.1]
GH5+CBM2 (1): JH264_17775 [WDJ17626.1]
GH5+CBM63 (1): JH264_17845 [WDJ17635.1]
GH6 (1): JH264_16080 [WDJ20357.1]
GH8 (1): JH264_03720 (BcsZ) [WDJ20184.1]
GH9 (1): JH264_12375 [WDJ16673.1]
GH10 (2): JH264_00350 [WDJ18291.1]; JH264_00365 [WDJ18294.1]
GH12 (2): JH264_17095 [WDJ17505.1]; JH264_17090 [WDJ17504.1]
GH13 (7): JH264_12805 [WDJ16748.1]; JH264_12835 [WDJ16753.1]; JH264_04070 [WDJ20191.1]; JH264_20275 [WDJ18063.1]; JH264_18885 (TreY) [WDJ17819.1]; JH264_20270 (TreS) [WDJ18062.1]; JH264_16995 [WDJ20367.1]
GH15 (3): JH264_15650 [WDJ17246.1]; JH264_01015 [WDJ18403.1]; JH264_05750 [WDJ19227.1]
GH16 (1): JH264_06340 [WDJ19331.1]
GH18 (1): JH264_14985 [WDJ17125.1]
GH20 (1): JH264_14990 [WDJ17126.1]
GH23 (2): JH264_12035 [WDJ16611.1]; JH264_17235 [WDJ17530.1]
GH23+CBM50 (2): JH264_13330 [WDJ16835.1]; JH264_05285 [WDJ19151.1]
GH28 (2): JH264_17495 [WDJ17576.1]; JH264_11735 [WDJ16554.1]
GH29 (2): JH264_14980 [WDJ17124.1]; JH264_06685 [WDJ19388.1]
GH30 (2): JH264_05745 [WDJ19226.1]; JH264_04650 [WDJ19043.1]
GH31 (1): JH264_09015 [WDJ19797.1]
GH33 (1): JH264_15030 [WDJ17133.1]
GH35 (3): JH264_12460 [WDJ16689.1]; JH264_15015 [WDJ17130.1]; JH264_09010 [WDJ19796.1]
GH37 (1): JH264_17820 (TreA) [WDJ17632.1]
GH39 (1): JH264_01115 [WDJ18421.1]
GH43 (1): JH264_00330 [WDJ18288.1]
GH43+CBM91 (3): JH264_20195 [WDJ18049.1]; JH264_06290 [WDJ19321.1]; JH264_00430 [WDJ20133.1]
GH51 (1): JH264_06355 [WDJ19334.1]
GH53 (2): JH264_18090 [WDJ17679.1]; JH264_06720 [WDJ19394.1]
GH67 (1): JH264_00445 [WDJ20134.1]
GH73 (1): JH264_09975 (FlgJ) [WDJ19973.1]
GH74 (1): JH264_09000 [WDJ19794.1]
GH77 (1): JH264_18890 [WDJ17820.1]
GH84 (1): JH264_10390 [WDJ20048.1]
GH92 (4): JH264_15010 [WDJ17129.1]; JH264_16900 [WDJ17469.1]; JH264_21140 [WDJ18207.1]; JH264_05765 [WDJ19229.1]
GH94 (1): JH264_00575 [WDJ20137.1]
GH95 (1): JH264_09020 [WDJ19798.1]
GH97 (2): JH264_12820 [WDJ16751.1]; JH264_16095 [WDJ17322.1]
GH103 (2): JH264_17490 (MltB) [WDJ17575.1]; JH264_00155 [WDJ18261.1]
GH113 (1): JH264_03685 [WDJ18872.1]
GH125 (1): JH264_15005 [WDJ20343.1]
GH144 (1): JH264_11425 [WDJ16497.1]
GH146 (1): JH264_12420 [WDJ16681.1]
GH158 (1): JH264_04025 [WDJ18931.1]
GH186 (1): JH264_00225 [WDJ18268.1]
GHnc (5): JH264_06640 [WDJ20218.1]; JH264_12930 [WDJ20312.1]; JH264_03150 [WDJ18778.1]; JH264_05475 (MltG) [WDJ19182.1]; JH264_17485 [WDJ17574.1]
GT1 (2): JH264_12655 [WDJ16722.1]; JH264_01685 [WDJ18520.1]
GT2 (13): JH264_12665 [WDJ16724.1]; JH264_17745 (MdoH) [WDJ17620.1]; JH264_15760 [WDJ17267.1]; JH264_02765 [WDJ18709.1]; JH264_03710 (BcsA) [WDJ18876.1]; JH264_03665 [WDJ18869.1]; JH264_02320 [WDJ18632.1]; JH264_08605 [WDJ19722.1]; JH264_00985 [WDJ18398.1]; JH264_14845 [WDJ20340.1]; JH264_01745 [WDJ18530.1]; JH264_03675 [WDJ18871.1]; JH264_03350 [WDJ18811.1]
GT2+GT2 (1): JH264_09860 [WDJ19950.1]
GT2+GTnc (1): JH264_15140 [WDJ17154.1]
GT4 (8): JH264_16890 [WDJ17467.1]; JH264_12720 [WDJ16734.1]; JH264_08640 [WDJ19728.1]; JH264_05165 [WDJ19137.1]; JH264_03290 [WDJ18803.1]; JH264_02625 [WDJ18682.1]; JH264_08635 [WDJ20253.1]; JH264_03310 [WDJ18805.1]
GT5 (1): JH264_18905 (GlgA) [WDJ17823.1]
GT9 (1): JH264_05325 [WDJ19157.1]
GT19 (1): JH264_07265 (LpxB) [WDJ19493.1]
GT20 (2): JH264_15655 (OtsA) [WDJ17247.1]; JH264_15415 (GgpS) [WDJ17200.1]
GT25 (1): JH264_19925 [WDJ17999.1]
GT26 (1): JH264_12695 [WDJ16729.1]
GT28 (1): JH264_03945 (MurG) [WDJ18917.1]
GT30 (1): JH264_16875 (WaaA) [WDJ17464.1]
GT32 (2): JH264_12350 [WDJ16669.1]; JH264_20295 [WDJ18067.1]
GT41 (1): JH264_04695 [WDJ19052.1]
GT51 (4): JH264_16430 [WDJ17383.1]; JH264_14850 (MtgA) [WDJ17101.1]; JH264_15135 (MrcB) [WDJ17153.1]; JH264_05580 (PbpC) [WDJ20207.1]
GT70 (1): JH264_12705 [WDJ16731.1]
GT84+GH189+GH94 (1): JH264_10575 [WDJ20078.1]
GT94 (1): JH264_12715 [WDJ16733.1]
GT119 (2): JH264_17530 (RodA) [WDJ17581.1]; JH264_03940 (FtsW) [WDJ18916.1]
GT121 (2): JH264_16885 [WDJ17466.1]; JH264_02315 [WDJ18631.1]
GT140 (1): JH264_09870 [WDJ19952.1]
GTnc (5): JH264_17160 [WDJ17517.1]; JH264_15765 [WDJ17268.1]; JH264_17930 [WDJ17652.1]; JH264_03640 [WDJ18865.1]; JH264_08440 [WDJ19691.1]
PL1 (4): JH264_14590 [WDJ17059.1]; JH264_03495 [WDJ18839.1]; JH264_03490 [WDJ18838.1]; JH264_03500 (fragment) [WDJ20180.1]
PL3 (1): JH264_06530 [WDJ19364.1]
PL4 (1): JH264_17085 [WDJ17503.1]
PL10 (1): JH264_20380 (PelA) [WDJ18077.1]
CE4 (1): JH264_19490 (PuuE) [WDJ17922.1]
CE8 (2): JH264_11730 [WDJ16553.1]; JH264_20385 [WDJ18078.1]
CE9 (1): JH264_17255 (NagA) [WDJ17533.1]
CE11 (1): JH264_03975 [WDJ18923.1]
CE12 (2): JH264_20170 [WDJ18044.1]; JH264_20230 [WDJ18056.1]
CE20 (2): JH264_09005 [WDJ19795.1]; JH264_00440 [WDJ18305.1]
CBM32 (1): JH264_11405 [WDJ16493.1]
CBM48+GH13 (5): JH264_15820 (GlgX) [WDJ17278.1]; JH264_18900 [WDJ17822.1]; JH264_20265 (GlgB) [WDJ18061.1]; JH264_18875 (GlgX) [WDJ17817.1]; JH264_18895 (TreZ) [WDJ17821.1]
CBM50 (3): JH264_08790 [WDJ19756.1]; JH264_02290 [WDJ18626.1]; JH264_02110 [WDJ18590.1]